Organism: Mus musculus (translated from human by orthology)

Regulation collected from pathway and interaction resources:
Ar (Androgen receptor) regulates transcription of [this gene product] [HTRIdb; PMID 20610535]
Neurod1 (Neurogenic differentiation factor 1) induces transcription of [this gene product] [ExTRI, Pavlidis2021; PMID 15793245]

Target: Nnat
Identifier: Q61979
Protein name: Neuronatin